EMBL GEMs Porphyrobacter cryptus DSM 12079: Pentose phosphate pathway
Organism: Porphyrobacter cryptus DSM 12079
12 reactions and 10 genes.
The model file names no subsystems; reactions are grouped by the subsystem or pathway that their identifiers have in BiGG, VMH, KEGG or MetaCyc, so a group may be only a fragment of its pathway.

reaction | equation | compartment | EC | gene rule | PMID
FBA3: Sedoheptulose 1,7-bisphosphate D-glyceraldehyde-3-phosphate-lyase | Sedoheptulose 1,7-bisphosphate <-> Dihydroxyacetone phosphate + D-Erythrose 4-phosphate | cytosol | 4.1.2.13 | WP_027441871.1 | -
TALA: Transaldolase | Glyceraldehyde 3-phosphate + Sedoheptulose 7-phosphate <-> D-Erythrose 4-phosphate + D-Fructose 6-phosphate | cytosol | 2.2.1.2 | WP_027442963.1 | -
TKT2: Transketolase | D-Erythrose 4-phosphate + D-Xylulose 5-phosphate <-> D-Fructose 6-phosphate + Glyceraldehyde 3-phosphate | cytosol | 2.2.1.1 | WP_027441867.1 | -
TKT1: Transketolase | Alpha-D-Ribose 5-phosphate + D-Xylulose 5-phosphate <-> Glyceraldehyde 3-phosphate + Sedoheptulose 7-phosphate | cytosol | 2.2.1.1 | WP_027441867.1 | -
G6PDH2r: Glucose 6-phosphate dehydrogenase | D-Glucose 6-phosphate + NADP+ <-> 6-phospho-D-glucono-1,5-lactone + H+ + NADPH | cytosol | 1.1.1.49 | WP_027444296.1 | -
PGL: 6-phosphogluconolactonase | 6-phospho-D-glucono-1,5-lactone + H2O -> 6-Phospho-D-gluconate + H+ | cytosol | 3.1.1.31 | WP_027442616.1 | -
EDD: 6-phosphogluconate dehydratase | 6-Phospho-D-gluconate -> 2-Dehydro-3-deoxy-D-gluconate 6-phosphate + H2O | cytosol | 4.2.1.12 | WP_027444297.1 | -
EDA: 2-dehydro-3-deoxy-phosphogluconate aldolase | 2-Dehydro-3-deoxy-D-gluconate 6-phosphate -> Glyceraldehyde 3-phosphate + Pyruvate | cytosol | 4.1.2.55 | WP_027444298.1 | -
G6PI: Glucose 6 phosphate isomerase | D-Glucose 6-phosphate <-> Beta D glucose 6 phosphate | cytosol | 5.3.1.9 | WP_027443046.1 | -
G6PBDH: Beta-D-Glucose-6-phosphate NADP+ 1-oxoreductase | NADP+ + Beta D glucose 6 phosphate -> 6-phospho-D-glucono-1,5-lactone + H+ + NADPH | cytosol | 1.1.1.49 | WP_027444296.1 | -
RPI: Ribose-5-phosphate isomerase | Alpha-D-Ribose 5-phosphate <-> D-Ribulose 5-phosphate | cytosol | 5.3.1.6 | WP_027441935.1 | -
RPE: Ribulose 5-phosphate 3-epimerase | D-Ribulose 5-phosphate <-> D-Xylulose 5-phosphate | cytosol | 5.1.3.1 | WP_027443387.1 | -